# Fatty acid biosynthesis - Coprothermobacter proteolyticus
KEGG pathway cpo00061
Organism: Coprothermobacter proteolyticus (Prokaryotes > Bacteria > Coprothermobacterota > Coprothermobacter)
Derived from the reference map by orthology, which does not show that the pathway is active here.
Class: Metabolism > Lipid metabolism

Fatty acid biosynthesis, elongation (module M00083, complete in this genome)
1. Acetyl-[acyl-carrier protein] + Malonyl-[acyl-carrier protein] => Acetoacetyl-[acp]. Acetyl-[acyl-carrier protein] + Malonyl-[acyl-carrier protein] <=> Acetoacetyl-[acp] + CO2 + Acyl-carrier protein (R04355, EC 2.3.1.179). Catalysed by 3-oxoacyl-[acyl-carrier-protein] synthase II: COPRO5265_0253.
2. Acetoacetyl-[acp] <=> (3R)-3-Hydroxybutanoyl-[acyl-carrier protein]. (3R)-3-Hydroxybutanoyl-[acyl-carrier protein] + NADP+ <=> Acetoacetyl-[acp] + NADPH + H+ (R04533, EC 1.1.1.100). Catalysed by 3-oxoacyl-[acyl-carrier protein] reductase: COPRO5265_0404, COPRO5265_1377, COPRO5265_0255.
3. (3R)-3-Hydroxybutanoyl-[acyl-carrier protein] <=> But-2-enoyl-[acyl-carrier protein]. (3R)-3-Hydroxybutanoyl-[acyl-carrier protein] <=> But-2-enoyl-[acyl-carrier protein] + H2O (R04428, EC 4.2.1.59). Catalysed by 3-hydroxyacyl-[acyl-carrier-protein] dehydratase: COPRO5265_0250.
4. But-2-enoyl-[acyl-carrier protein] <=> Butyryl-[acp]. Butyryl-[acp] + NAD+ <=> But-2-enoyl-[acyl-carrier protein] + NADH + H+ (R04429, EC 1.3.1.9). Catalysed by enoyl-[acyl-carrier protein] reductase II: COPRO5265_0249.
5. Butyryl-[acp] + Malonyl-[acyl-carrier protein] => 3-Oxohexanoyl-[acp]. Butyryl-[acp] + Malonyl-[acyl-carrier protein] <=> 3-Oxohexanoyl-[acp] + CO2 + Acyl-carrier protein (R04952, EC 2.3.1.179). Catalysed by 3-oxoacyl-[acyl-carrier-protein] synthase II: COPRO5265_0253.
6. 3-Oxohexanoyl-[acp] <=> (3R)-3-Hydroxyhexanoyl-[acyl-carrier protein]. (3R)-3-Hydroxyhexanoyl-[acyl-carrier protein] + NADP+ <=> 3-Oxohexanoyl-[acp] + NADPH + H+ (R04953, EC 1.1.1.100). Catalysed by 3-oxoacyl-[acyl-carrier protein] reductase: COPRO5265_0404, COPRO5265_1377, COPRO5265_0255.
7. (3R)-3-Hydroxyhexanoyl-[acyl-carrier protein] <=> trans-Hex-2-enoyl-[acp]. (3R)-3-Hydroxyhexanoyl-[acyl-carrier protein] <=> trans-Hex-2-enoyl-[acp] + H2O (R04954, EC 4.2.1.59). Catalysed by 3-hydroxyacyl-[acyl-carrier-protein] dehydratase: COPRO5265_0250.
8. trans-Hex-2-enoyl-[acp] <=> Hexanoyl-[acp]. Hexanoyl-[acp] + NAD+ <=> trans-Hex-2-enoyl-[acp] + NADH + H+ (R04955, EC 1.3.1.9). Catalysed by enoyl-[acyl-carrier protein] reductase II: COPRO5265_0249.
9. Hexanoyl-[acp] + Malonyl-[acyl-carrier protein] => 3-Oxooctanoyl-[acp]. Hexanoyl-[acp] + Malonyl-[acyl-carrier protein] <=> 3-Oxooctanoyl-[acp] + CO2 + Acyl-carrier protein (R04957, EC 2.3.1.179). Catalysed by 3-oxoacyl-[acyl-carrier-protein] synthase II: COPRO5265_0253.
10. 3-Oxooctanoyl-[acp] <=> (3R)-3-Hydroxyoctanoyl-[acyl-carrier protein]. (3R)-3-Hydroxyoctanoyl-[acyl-carrier protein] + NADP+ <=> 3-Oxooctanoyl-[acp] + NADPH + H+ (R04536, EC 1.1.1.100). Catalysed by 3-oxoacyl-[acyl-carrier protein] reductase: COPRO5265_0404, COPRO5265_1377, COPRO5265_0255.
11. (3R)-3-Hydroxyoctanoyl-[acyl-carrier protein] <=> trans-Oct-2-enoyl-[acp]. (3R)-3-Hydroxyoctanoyl-[acyl-carrier protein] <=> trans-Oct-2-enoyl-[acp] + H2O (R04537, EC 4.2.1.59). Catalysed by 3-hydroxyacyl-[acyl-carrier-protein] dehydratase: COPRO5265_0250.
12. trans-Oct-2-enoyl-[acp] <=> Octanoyl-[acp]. Octanoyl-[acp] + NAD+ <=> trans-Oct-2-enoyl-[acp] + NADH + H+ (R04958, EC 1.3.1.9). Catalysed by enoyl-[acyl-carrier protein] reductase II: COPRO5265_0249.
13. Octanoyl-[acp] + Malonyl-[acyl-carrier protein] => 3-Oxodecanoyl-[acp]. Octanoyl-[acp] + Malonyl-[acyl-carrier protein] <=> 3-Oxodecanoyl-[acp] + CO2 + Acyl-carrier protein (R04960, EC 2.3.1.179). Catalysed by 3-oxoacyl-[acyl-carrier-protein] synthase II: COPRO5265_0253.
14. 3-Oxodecanoyl-[acp] <=> (3R)-3-Hydroxydecanoyl-[acyl-carrier protein]. (3R)-3-Hydroxydecanoyl-[acyl-carrier protein] + NADP+ <=> 3-Oxodecanoyl-[acp] + NADPH (R04534, EC 1.1.1.100). Catalysed by 3-oxoacyl-[acyl-carrier protein] reductase: COPRO5265_0404, COPRO5265_1377, COPRO5265_0255.
15. (3R)-3-Hydroxydecanoyl-[acyl-carrier protein] <=> trans-Dec-2-enoyl-[acp]. (3R)-3-Hydroxydecanoyl-[acyl-carrier protein] <=> trans-Dec-2-enoyl-[acp] + H2O (R04535, EC 4.2.1.59). Catalysed by 3-hydroxyacyl-[acyl-carrier-protein] dehydratase: COPRO5265_0250.
16. trans-Dec-2-enoyl-[acp] <=> Decanoyl-[acp]. Decanoyl-[acp] + NAD+ <=> trans-Dec-2-enoyl-[acp] + NADH + H+ (R04961, EC 1.3.1.9). Catalysed by enoyl-[acyl-carrier protein] reductase II: COPRO5265_0249.
17. Decanoyl-[acp] + Malonyl-[acyl-carrier protein] => 3-Oxododecanoyl-[acp]. Decanoyl-[acp] + Malonyl-[acyl-carrier protein] <=> 3-Oxododecanoyl-[acp] + CO2 + Acyl-carrier protein (R04963, EC 2.3.1.179). Catalysed by 3-oxoacyl-[acyl-carrier-protein] synthase II: COPRO5265_0253.
18. 3-Oxododecanoyl-[acp] <=> (3R)-3-Hydroxydodecanoyl-[acyl-carrier protein]. (3R)-3-Hydroxydodecanoyl-[acyl-carrier protein] + NADP+ <=> 3-Oxododecanoyl-[acp] + NADPH + H+ (R04964, EC 1.1.1.100). Catalysed by 3-oxoacyl-[acyl-carrier protein] reductase: COPRO5265_0404, COPRO5265_1377, COPRO5265_0255.
19. (3R)-3-Hydroxydodecanoyl-[acyl-carrier protein] <=> trans-Dodec-2-enoyl-[acp]. (3R)-3-Hydroxydodecanoyl-[acyl-carrier protein] <=> trans-Dodec-2-enoyl-[acp] + H2O (R04965, EC 4.2.1.59). Catalysed by 3-hydroxyacyl-[acyl-carrier-protein] dehydratase: COPRO5265_0250.
20. trans-Dodec-2-enoyl-[acp] <=> Dodecanoyl-[acyl-carrier protein]. Dodecanoyl-[acyl-carrier protein] + NAD+ <=> trans-Dodec-2-enoyl-[acp] + NADH + H+ (R04724, EC 1.3.1.9). Catalysed by enoyl-[acyl-carrier protein] reductase II: COPRO5265_0249.
21. Dodecanoyl-[acyl-carrier protein] + Malonyl-[acyl-carrier protein] => 3-Oxotetradecanoyl-[acp]. Dodecanoyl-[acyl-carrier protein] + Malonyl-[acyl-carrier protein] <=> 3-Oxotetradecanoyl-[acp] + CO2 + Acyl-carrier protein (R04726, EC 2.3.1.179). Catalysed by 3-oxoacyl-[acyl-carrier-protein] synthase II: COPRO5265_0253.
22. 3-Oxotetradecanoyl-[acp] <=> (3R)-3-Hydroxytetradecanoyl-[acyl-carrier protein]. (3R)-3-Hydroxytetradecanoyl-[acyl-carrier protein] + NADP+ <=> 3-Oxotetradecanoyl-[acp] + NADPH + H+ (R04566, EC 1.1.1.100). Catalysed by 3-oxoacyl-[acyl-carrier protein] reductase: COPRO5265_0404, COPRO5265_1377, COPRO5265_0255.
23. (3R)-3-Hydroxytetradecanoyl-[acyl-carrier protein] <=> trans-Tetradec-2-enoyl-[acp]. (3R)-3-Hydroxytetradecanoyl-[acyl-carrier protein] <=> trans-Tetradec-2-enoyl-[acp] + H2O (R04568, EC 4.2.1.59). Catalysed by 3-hydroxyacyl-[acyl-carrier-protein] dehydratase: COPRO5265_0250.
24. trans-Tetradec-2-enoyl-[acp] <=> Tetradecanoyl-[acp]. Tetradecanoyl-[acp] + NAD+ <=> trans-Tetradec-2-enoyl-[acp] + NADH + H+ (R04966, EC 1.3.1.9). Catalysed by enoyl-[acyl-carrier protein] reductase II: COPRO5265_0249.
25. Tetradecanoyl-[acp] + Malonyl-[acyl-carrier protein] => 3-Oxohexadecanoyl-[acp]. Tetradecanoyl-[acp] + Malonyl-[acyl-carrier protein] <=> 3-Oxohexadecanoyl-[acp] + CO2 + Acyl-carrier protein (R04968, EC 2.3.1.179). Catalysed by 3-oxoacyl-[acyl-carrier-protein] synthase II: COPRO5265_0253.
26. 3-Oxohexadecanoyl-[acp] <=> (3R)-3-Hydroxypalmitoyl-[acyl-carrier protein]. (3R)-3-Hydroxypalmitoyl-[acyl-carrier protein] + NADP+ <=> 3-Oxohexadecanoyl-[acp] + NADPH + H+ (R04543, EC 1.1.1.100). Catalysed by 3-oxoacyl-[acyl-carrier protein] reductase: COPRO5265_0404, COPRO5265_1377, COPRO5265_0255.
27. (3R)-3-Hydroxypalmitoyl-[acyl-carrier protein] <=> trans-Hexadec-2-enoyl-[acp]. (3R)-3-Hydroxypalmitoyl-[acyl-carrier protein] <=> trans-Hexadec-2-enoyl-[acp] + H2O (R04544, EC 4.2.1.59). Catalysed by 3-hydroxyacyl-[acyl-carrier-protein] dehydratase: COPRO5265_0250.
28. trans-Hexadec-2-enoyl-[acp] <=> Hexadecanoyl-[acp]. Hexadecanoyl-[acp] + NAD+ <=> trans-Hexadec-2-enoyl-[acp] + NADH + H+ (R04969, EC 1.3.1.9). Catalysed by enoyl-[acyl-carrier protein] reductase II: COPRO5265_0249.

Fatty acid biosynthesis, initiation (module M00082, partly present)
1. Acetyl-CoA <=> Malonyl-CoA. Reaction R00742. No gene is listed for this step.
2. Malonyl-CoA => Malonyl-[acyl-carrier protein]. Malonyl-CoA + Acyl-carrier protein <=> CoA + Malonyl-[acyl-carrier protein] (R01626, EC 2.3.1.39). Catalysed by [acyl-carrier-protein] S-malonyltransferase: COPRO5265_0256, COPRO5265_0257.
3. From the substrate of step 1: Acetyl-CoA => Acetyl-[acyl-carrier protein]. Reaction R01624. No gene is listed for this step.
4. Acetyl-[acyl-carrier protein] + Malonyl-[acyl-carrier protein] => Acetoacetyl-[acp]. Reaction R04355 (COPRO5265_0253), as in step 1 of module M00083.
  Alternative to steps 3-4: Acetyl-CoA + Malonyl-[acyl-carrier protein] => Acetoacetyl-[acp]. Acetyl-CoA + Malonyl-[acyl-carrier protein] <=> Acetoacetyl-[acp] + CoA + CO2 (R10707, EC 2.3.1.180). Catalysed by 3-oxoacyl-[acyl-carrier-protein] synthase III: COPRO5265_1376.

Further reactions
  Acyl-[acyl-carrier protein] + Malonyl-[acyl-carrier protein] => 3-Oxoacyl-[acyl-carrier protein]. Acyl-[acyl-carrier protein] + Malonyl-[acyl-carrier protein] <=> 3-Oxoacyl-[acyl-carrier protein] + CO2 + Acyl-carrier protein (R02768, EC 2.3.1.179). Catalysed by 3-oxoacyl-[acyl-carrier-protein] synthase II: COPRO5265_0253.
  3-Oxoacyl-[acyl-carrier protein] <=> (3R)-3-Hydroxyacyl-[acyl-carrier protein]. (3R)-3-Hydroxyacyl-[acyl-carrier protein] + NADP+ <=> 3-Oxoacyl-[acyl-carrier protein] + NADPH + H+ (R02767, EC 1.1.1.100). Catalysed by 3-oxoacyl-[acyl-carrier protein] reductase: COPRO5265_0404, COPRO5265_1377, COPRO5265_0255.
  (3R)-3-Hydroxyacyl-[acyl-carrier protein] <=> trans-2,3-Dehydroacyl-[acyl-carrier protein]. (3R)-3-Hydroxyacyl-[acyl-carrier protein] <=> trans-2,3-Dehydroacyl-[acyl-carrier protein] + H2O (R10208, EC 4.2.1.59). Catalysed by 3-hydroxyacyl-[acyl-carrier-protein] dehydratase: COPRO5265_0250.
  trans-2,3-Dehydroacyl-[acyl-carrier protein] <=> Acyl-[acyl-carrier protein]. Acyl-[acyl-carrier protein] + NAD+ <=> trans-2,3-Dehydroacyl-[acyl-carrier protein] + NADH + H+ (R01403, EC 1.3.1.9). Catalysed by enoyl-[acyl-carrier protein] reductase II: COPRO5265_0249.
  Hexadecanoyl-[acp] + Malonyl-[acyl-carrier protein] => 3-Oxostearoyl-[acp]. Hexadecanoyl-[acp] + Malonyl-[acyl-carrier protein] <=> 3-Oxostearoyl-[acp] + Acyl-carrier protein + CO2 (R07762, EC 2.3.1.179). Catalysed by 3-oxoacyl-[acyl-carrier-protein] synthase II: COPRO5265_0253.
  3-Oxostearoyl-[acp] <=> (3R)-3-Hydroxyoctadecanoyl-[acyl-carrier protein]. 3-Oxostearoyl-[acp] + NADPH + H+ <=> (3R)-3-Hydroxyoctadecanoyl-[acyl-carrier protein] + NADP+ (R07763, EC 1.1.1.100). Catalysed by 3-oxoacyl-[acyl-carrier protein] reductase: COPRO5265_0404, COPRO5265_1377, COPRO5265_0255.
  (3R)-3-Hydroxyoctadecanoyl-[acyl-carrier protein] <=> (2E)-Octadecenoyl-[acp]. (3R)-3-Hydroxyoctadecanoyl-[acyl-carrier protein] <=> (2E)-Octadecenoyl-[acp] + H2O (R07764, EC 2.3.1.-, 4.2.1.-). Catalysed by 3-hydroxyacyl-[acyl-carrier-protein] dehydratase: COPRO5265_0250.
  (2E)-Octadecenoyl-[acp] <=> Octadecanoyl-[acyl-carrier protein]. (2E)-Octadecenoyl-[acp] + NADH + H+ <=> Octadecanoyl-[acyl-carrier protein] + NAD+ (R07765, EC 1.3.1.9). Catalysed by enoyl-[acyl-carrier protein] reductase II: COPRO5265_0249.

Other genes on the map
  COPRO5265_0502: acyl carrier protein [K02078]
  COPRO5265_0254: acyl carrier protein (ACP) [K02078]

Modules complete in this genome
  Fatty acid biosynthesis, elongation (M00083)
